UDP-alpha-D-glucuronate biosynthesis in Bremerella volcania

Class: Nucleotide-sugar biosynthesis. Proteins placed by automatic annotation (unreviewed entries).

Sub-pathway: UDP-alpha-D-glucuronate from UDP-alpha-D-glucose
Step 1 of 1: UDP-glucose 6-dehydrogenase (EC 1.1.1.22). Genes: tuaD (Pan97_12960, A0A518C4Y2)
  UDP-alpha-D-glucose + 2 NAD(+) + H2O = UDP-alpha-D-glucuronate + 2 NADH + 3 H(+) [RHEA:23596]
